One subsystem of 2094119.3 (emmamglass/ProbioticsAndWomensHealth), a genome-scale metabolic model of Mycobacterium basiliense: 27 reactions and 75 genes.
The model file names no subsystems; reactions are grouped by the subsystem or pathway that their identifiers have in BiGG, VMH, KEGG or MetaCyc, so a group may be only a fragment of its pathway.
Identifiers like dsd:GD606_04755 are KEGG genes, often of other species, which seem to stand in for this genome's matching genes.

reaction | equation | compartment | EC | gene rule | PMID
3-PGK | ATP + 3-Phosphoglycerate <=> ADP + 1,3-Bisphospho-D-glycerate | cytosol | 2.7.2.3 | dsd:GD606_04755 or mmae:MMARE11_21620 | -
3-phosphoglyceraldehyde dehydrogenase | NAD + Phosphate + Glyceraldehyde3-phosphate <=> NADH + H+ + 1,3-Bisphospho-D-glycerate | cytosol | 1.2.1.12, 1.2.1.59 | mul:MUL_1828 | -
ALCOHOL-DEHYDROG-RXN | Ethanol + NAD <=> NADH + H+ + Acetaldehyde | cytosol | 1.1.1.1, 1.1.1.71 | rpb:RPB_1148 or hya:HY04AAS1_1631 or ene:ENT_01630 or lic:LIC_11586 or mjd:JDM601_0149 or lbj:LBJ_2359 or mmi:MMAR_2782 or tvo:TVG1348694 or mkn:MKAN_11295 or bts:Btus_1061 or mit:OCO_26870 or mfj:MFLOJ_58300 | -
Aldehyde Dehydrogenase, Putative (Aldh) | H2O + NAD + Acetaldehyde <=> NADH + Acetate + 2 H+ | cytosol | 1.2.1.3, 1.2.1.5 | mmi:MMAR_0359 or mmi:MMAR_4714 or mmi:MMAR_3965 or mkn:MKAN_20970 or mmi:MMAR_0472 or mmae:MMARE11_41390 or mkn:MKAN_11260 or mit:OCO_12500 or bph:Bphy_4700 | -
Acetyl-Coa Synthetase | ATP + CoA + Acetate => PPi + AMP + Acetyl-CoA + H+ | cytosol | 6.2.1.1 | lok:Loa_02491 or msv:Mesil_1587 or tcb:TCARB_0218 or mmi:MMAR_5155 | -
DIHYDLIPACETRANS-RXN | Acetyl-CoA + Dihydrolipoamide <=> CoA + S-Acetyldihydrolipoamide | cytosol | 2.3.1.12 | dor:Desor_4331 or mul:MUL_3773 or pleo:OHA_2_00076 | -
2-(alpha-Hydroxyethyl)thiamine diphosphate:lipoamide | Lipoamide + 2-Hydroxyethyl-ThPP <=> TPP + S-Acetyldihydrolipoamide | cytosol | 1.2.4.1 | mmae:MMARE11_37300 or mtu:Rv0843 or mmi:MMAR_3334 or mcx:BN42_40451 | -
pyruvate dehydrogenase E1 component alpha subunit | Pyruvate + TPP + H+ => CO2 + 2-Hydroxyethyl-ThPP | cytosol | 1.2.4.1, 2.2.1.6, 4.1.1.1 | mmi:MMAR_2332 or mmae:MMARE11_37300 or mtu:Rv0843 or msa:Mycsm_04004 or mkn:MKAN_23530 or mmi:MMAR_3334 or mkn:MKAN_16720 or mcz:BN45_51426 or mcx:BN42_40451 or mli:MULP_05245 or mkn:MKAN_19875 or mli:MULP_02445 | -
pyruvate synthase | CoA + Pyruvate + 2 Oxidizedferredoxin <=> CO2 + Acetyl-CoA + H+ + 2 Reducedferredoxin | cytosol | 1.2.7.-, 1.2.7.1 | mmi:MMAR_3803 or mli:MULP_04039 | -
Aldehyde Dehydrogenase, Putative / Antiquitin, Putative | H2O + NADP + Acetaldehyde <=> NADPH + Acetate + 2 H+ | cytosol | 1.2.1.3, 1.2.1.4, 1.2.1.5 | mmi:MMAR_0780 | -
Enzyme N6-(Dihydrolipoyl)Lysine:Nad+ Oxidoreductase; Dihydrolipoyl Dehydrogenase | Dihydrolipoamide-E + NAD <=> Enzyme N6-(lipoyl)lysine + NADH + H+ | cytosol | 1.8.1.4 | sace:GIY23_15780 or gsb:GSUB_12350 or ntp:CRH09_11370 or cthm:CFE_2278 or mkn:MKAN_18225 | -
2-Phospho-D-glycerate 2,3-phosphomutase | 3-Phosphoglycerate <=> 2-Phospho-D-glycerate | cytosol | 5.4.2.1, 5.4.2.11, 5.4.2.12 | mul:MUL_4558 or noz:DMB37_07705 or msg:MSMEI_6172 or mph:MLP_17010 or rge:RGE_44310 | -
14-3-2-protein | 2-Phospho-D-glycerate <=> H2O + Phosphoenolpyruvate | cytosol | 4.2.1.11 | mtue:J114_05500 | -
Gtp:Oxaloacetate Carboxy-Lyase (Adding Gtp;Phosphoenolpyruvate-Forming) | Oxaloacetate + GTP <=> CO2 + GDP + Phosphoenolpyruvate | cytosol | 4.1.1.32 | mtu:Rv0211 | -
ATP:pyruvate 2-O-phosphotransferase | ADP + Phosphoenolpyruvate + H+ <=> ATP + Pyruvate | cytosol | 2.7.1.40 | mkn:MKAN_27955 or mlp:MLM_2537 | -
ATP:alpha-D-glucose 6-phosphotransferase | ATP + ALPHA-D-GLUCOSE <=> ADP + H+ + 6-O-phosphonato-alpha-D-glucopyranose | cytosol | 2.7.1.1, 2.7.1.2 | mcv:BN43_20074 or nad:NCTC11293_02761 | -
RXN-6182 | 6-O-phosphonato-alpha-D-glucopyranose <=> 6-O-phosphonato-beta-D-fructofuranose | cytosol | 5.3.1.9 | afs:AFR_05725 or sniv:SFSGTM_15350 or mmi:MMAR_4557 | -
6-phosphofructokinase | ATP + 6-O-phosphonato-beta-D-fructofuranose <=> ADP + H+ + 1,6-di-O-phosphonato-beta-D-fructofuranose | cytosol | 2.7.1.11 | mul:MUL_1940 or mkn:MKAN_03635 | -
1,6-Diphosphofructose aldolase | 1,6-di-O-phosphonato-beta-D-fructofuranose <=> Glycerone-phosphate + Glyceraldehyde3-phosphate | cytosol | 4.1.2.13 | mmi:MMAR_0669 | -
Triosephosphate Isomerase | Glyceraldehyde3-phosphate <=> Glycerone-phosphate | cytosol | 5.3.1.1 | mif:Metin_1270 or mcx:BN42_21352 | -
D-fructose 1,6-diphosphatase | H2O + 1,6-di-O-phosphonato-beta-D-fructofuranose <=> Phosphate + 6-O-phosphonato-beta-D-fructofuranose | cytosol | 3.1.3.11 | mmi:MMAR_4367 | -
Phosphoglucomutase | Glucose-1-phosphate <=> D-glucose-6-phosphate | cytosol | 5.4.2.2, 5.4.2.5 | salx:SALLE_v1c03860 or mmae:MMARE11_15040 | -
Glucose-6-Phosphate Isomerase | D-glucose-6-phosphate <=> beta-D-Glucose 6-phosphate | cytosol | 5.1.3.15, 5.3.1.9 | afs:AFR_05725 or sniv:SFSGTM_15350 or mmi:MMAR_4557 | -
Glucokinase | ATP + beta-D-Glucose <=> ADP + H+ + beta-D-Glucose 6-phosphate | cytosol | 2.7.1.1, 2.7.1.2 | mcv:BN43_20074 or nad:NCTC11293_02761 | -
Glucose-6-Phosphate Isomerase | beta-D-Glucose 6-phosphate <=> D-fructose-6-phosphate | cytosol | 5.3.1.9 | afs:AFR_05725 or sniv:SFSGTM_15350 or mmi:MMAR_4557 | -
Aldose 1-epimerase | D-Glucose <=> beta-D-Glucose | cytosol | 5.1.3.3 | mfj:MFLOJ_19620 or mkn:MKAN_17495 | -
Itp:Oxaloacetate Carboxy-Lyase (Adding Itp; Phosphoenolpyruvate-Forming) | Oxaloacetate + ITP => CO2 + Phosphoenolpyruvate + IDP | cytosol | 4.1.1.32 | mtu:Rv0211 | -

Subsystem: Glycolysis / Gluconeogenesis